Alpha-ribazole biosynthesis in Mesorhizobium amorphae CCNWGS0123

Class: Nucleoside biosynthesis. Proteins placed by automatic annotation (unreviewed entries).

Sub-pathway: alpha-ribazole from 5,6-dimethylbenzimidazole
Step 1 of 2: nicotinate-nucleotide--dimethylbenzimidazole phosphoribosyltransferase (EC 2.4.2.21). Genes: MEA186_08198 (G6Y6S4), cobT (MEA186_27245, G6YHI1)
  5,6-dimethylbenzimidazole + nicotinate beta-D-ribonucleotide = alpha-ribazole 5'-phosphate + nicotinate + H(+) [RHEA:11196]
